A KEGG organism pathway
Organism: Candidatus Pelagibacter ubique (Prokaryotes > Bacteria > Alphaproteobacteria > Pelagibacter)
Projected from a reference pathway through KEGG orthologs, so not all of it need apply to this organism.

Reactions:
* Succinate semialdehyde => Succinate. Succinate semialdehyde + NAD+ + H2O <=> Succinate + NADH + H+ (R00713, EC 1.2.1.16). Catalysed by succinate-semialdehyde dehydrogenase / glutarate-semialdehyde dehydrogenase: gabD (SAR11_0766).
* Succinate semialdehyde => Succinate. Succinate semialdehyde + NADP+ + H2O <=> Succinate + NADPH + H+ (R00714, EC 1.2.1.16, 1.2.1.79). Catalysed by succinate-semialdehyde dehydrogenase / glutarate-semialdehyde dehydrogenase: gabD.
* L-Glutamate <=> Ammonia + 2-Oxoglutarate. L-Glutamate + NAD+ + H2O <=> 2-Oxoglutarate + Ammonia + NADH + H+ (R00243, EC 1.4.1.3). Catalysed by glutamate dehydrogenase (NAD(P)+): gdhA (SAR11_1187).
* L-Glutamate <=> Ammonia + 2-Oxoglutarate. L-Glutamate + NADP+ + H2O <=> 2-Oxoglutarate + Ammonia + NADPH + H+ (R00248, EC 1.4.1.13, 1.4.1.3). Catalysed by glutamate dehydrogenase (NAD(P)+): gdhA; glutamate synthase (NADPH) large chain: gltB (SAR11_0434); glutamate synthase (NADPH) small chain: gltD (SAR11_0433).
* L-Glutamine + 2-Oxoglutarate => L-Glutamate. 2 L-Glutamate + NADP+ <=> L-Glutamine + 2-Oxoglutarate + NADPH + H+ (R00114, EC 1.4.1.13). Catalysed by glutamate synthase (NADPH) large chain: gltB; glutamate synthase (NADPH) small chain: gltD.
* L-Glutamate => L-Glutamine. ATP + L-Glutamate + Ammonia <=> ADP + Orthophosphate + L-Glutamine (R00253, EC 6.3.1.2). Catalysed by glutamine synthetase: glnA (SAR11_0747), SAR11_1305, glnT (SAR11_1316).
* L-Glutamine => Ammonia + L-Glutamate. L-Glutamine + H2O <=> L-Glutamate + Ammonia (R00256, EC 3.5.1.2, 6.3.5.5). Catalysed by carbamoyl-phosphate synthase large subunit: carB (SAR11_0041); carbamoyl-phosphate synthase small subunit: carA (SAR11_0040); phosphoribosylformylglycinamidine synthase subunit PurQ / glutaminase: purQ (SAR11_1140).
* L-Glutamine => Carbamoyl phosphate. 2 ATP + L-Glutamine + HCO3- + H2O <=> 2 ADP + Orthophosphate + L-Glutamate + Carbamoyl phosphate (R00575, EC 6.3.5.5). Catalysed by carbamoyl-phosphate synthase large subunit: carB; carbamoyl-phosphate synthase small subunit: carA.
* L-Glutamine => D-Glucosamine 6-phosphate. L-Glutamine + D-Fructose 6-phosphate <=> L-Glutamate + D-Glucosamine 6-phosphate (R00768, EC 2.6.1.16). Catalysed by glutamine---fructose-6-phosphate transaminase (isomerizing): glmS (SAR11_1151).
* L-Glutamine => 5-Phosphoribosylamine. 5-Phosphoribosylamine + Diphosphate + L-Glutamate <=> L-Glutamine + 5-Phospho-alpha-D-ribose 1-diphosphate + H2O (R01072, EC 2.4.2.14). Catalysed by amidophosphoribosyltransferase: purF (SAR11_0699).
* Pyruvate => L-Alanine. L-Alanine + NAD+ + H2O <=> Pyruvate + Ammonia + NADH + H+ (R00396, EC 1.4.1.1). Catalysed by alanine dehydrogenase: ald (SAR11_0809).
* L-Aspartate <=> Oxaloacetate. L-Aspartate + 2-Oxoglutarate <=> Oxaloacetate + L-Glutamate (R00355, EC 2.6.1.1). Catalysed by aspartate aminotransferase: aatA (SAR11_0080).
* L-Aspartate <=> D-Aspartate (R00491, EC 5.1.1.13). Catalysed by aspartate racemase: racX (SAR11_1277).
* L-Aspartate => N6-(1,2-Dicarboxyethyl)-AMP. GTP + IMP + L-Aspartate <=> GDP + Orthophosphate + N6-(1,2-Dicarboxyethyl)-AMP (R01135, EC 6.3.4.4). Catalysed by adenylosuccinate synthase: adsS (SAR11_0605).
* N6-(1,2-Dicarboxyethyl)-AMP => Fumarate. N6-(1,2-Dicarboxyethyl)-AMP <=> Fumarate + AMP (R01083, EC 4.3.2.2). Catalysed by adenylosuccinate lyase: purB (SAR11_1137).
* L-Aspartate => N-Carbamoyl-L-aspartate. Carbamoyl phosphate + L-Aspartate <=> Orthophosphate + N-Carbamoyl-L-aspartate (R01397, EC 2.1.3.2). Catalysed by aspartate carbamoyltransferase catalytic subunit: pyrB (SAR11_1080).
* L-Aspartate => N-(L-Arginino)succinate. ATP + L-Citrulline + L-Aspartate <=> AMP + Diphosphate + N-(L-Arginino)succinate (R01954, EC 6.3.4.5). Catalysed by argininosuccinate synthase: argG (SAR11_0294).
* N-(L-Arginino)succinate => Fumarate. N-(L-Arginino)succinate <=> Fumarate + L-Arginine (R01086, EC 4.3.2.1). Catalysed by argininosuccinate lyase: argH (SAR11_0415).

Compounds on the reference map, across all species:
Ammonia; Pyruvate; L-Glutamate; 2-Oxoglutarate; Oxaloacetate; L-Alanine; Succinate; L-Aspartate; L-Glutamine; Fumarate; L-Asparagine; Citrate; Carbamoyl phosphate; Succinate semialdehyde; 4-Aminobutanoate; D-Glucosamine 6-phosphate; D-Aspartate; N-Carbamoyl-L-aspartate; 2-Oxoglutaramate; N-Acetyl-L-aspartate; 2-Oxosuccinamate; 5-Phosphoribosylamine; N-(L-Arginino)succinate; N6-(1,2-Dicarboxyethyl)-AMP; (S)-1-Pyrroline-5-carboxylate; N-Acetylaspartylglutamate; beta-Citryl-L-glutamate; N-Acetylaspartylglutamylglutamate

The pathway described above: Alanine, aspartate and glutamate metabolism - Candidatus Pelagibacter ubique
KEGG pathway pub00250
Class: Metabolism > Amino acid metabolism

Related pathways:
* Glycolysis / Gluconeogenesis; Citrate cycle (TCA cycle); Arginine biosynthesis; Purine metabolism; Pyrimidine metabolism; Glycine, serine and threonine metabolism; Monobactam biosynthesis; Lysine biosynthesis; Arginine and proline metabolism; Histidine metabolism; beta-Alanine metabolism; D-Amino acid metabolism; Glutathione metabolism; Amino sugar and nucleotide sugar metabolism; Pyruvate metabolism; Glyoxylate and dicarboxylate metabolism; Butanoate metabolism; C5-Branched dibasic acid metabolism; Nicotinate and nicotinamide metabolism; Pantothenate and CoA biosynthesis; Porphyrin metabolism; Nitrogen metabolism
